One subsystem of EMBL GEMs Microbacterium trichothecenolyticum DSM 8608, a genome-scale metabolic model of Microbacterium trichothecenolyticum DSM 8608: 30 reactions and 35 genes.
The model file names no subsystems; reactions are grouped by the subsystem or pathway that their identifiers have in BiGG, VMH, KEGG or MetaCyc, so a group may be only a fragment of its pathway.

1. Acetylornithine deacetylase, EC 3.5.1.16
   N2-Acetyl-L-ornithine + H2O → Acetate + Ornithine  (cytosol)
   Genes: WP_045296322.1 or WP_045302109.1 or WP_045302360.1

2. Ornithine carbamoyltransferase, EC 2.1.3.3
   Carbamoyl phosphate + Ornithine ⇌ L-Citrulline + H+ + Phosphate  (cytosol)
   Genes: WP_045297215.1

3. Argininosuccinate synthase, EC 6.3.4.5
   L-Aspartate + ATP + L-Citrulline → AMP + N(omega)-(L-Arginino)succinate + H+ + Diphosphate  (cytosol)
   Genes: WP_045302068.1

4. Argininosuccinate lyase, EC 4.3.2.1
   N(omega)-(L-Arginino)succinate ⇌ L-Arginine + Fumarate  (cytosol)
   Genes: WP_045297213.1 or WP_045302068.1

5. L Arginine pyruvate transaminase, EC 2.6.1.84
   L-Arginine + Pyruvate ⇌ L-Alanine + 2-Oxoarginine  (cytosol)
   Genes: WP_045302809.1

6. Oxoarginine decarboxylase, EC 4.1.1.75
   H+ + 2-Oxoarginine → CO2 + 4-Guanidinobutanal  (cytosol)
   Genes: WP_045299076.1

7. 4 Guanidinobutanoate, EC 1.2.1.54
   H2O + NAD+ + 4-Guanidinobutanal → 2 H+ + NADH + 4 Guanidinobutanoate  (cytosol)
   Genes: WP_045299521.1

8. 4-Guanidinobutanoate amidinohydrolase, EC 3.5.3.7
   H2O + 4 Guanidinobutanoate → 4-Aminobutanoate + Urea  (cytosol)
   Genes: WP_045299074.1

9. 4-aminobutyrate transaminase, EC 2.6.1.19
   4-Aminobutanoate + 2-Oxoglutarate → L-Glutamate + Succinic semialdehyde  (cytosol)
   Genes: WP_045300403.1 or WP_045301353.1 or WP_045301400.1

10. N-acetylglutamate synthase, EC 2.3.1.1
   Acetyl-CoA + L-Glutamate → N-Acetyl-L-glutamate + CoA + H+  (cytosol)
   Genes: WP_045296450.1 or WP_045297221.1

11. Acetylglutamate kinase, EC 2.7.2.8
   N-Acetyl-L-glutamate + ATP → N-Acetyl-L-glutamyl 5-phosphate + ADP  (cytosol)
   Genes: WP_045297219.1

12. N-acetyl-g-glutamyl-phosphate reductase, EC 1.2.1.38
   N-Acetyl-L-glutamate 5-semialdehyde + NADP+ + Phosphate ⇌ N-Acetyl-L-glutamyl 5-phosphate + H+ + NADPH  (cytosol)
   Genes: WP_045297222.1

13. Acetylornithine transaminase, EC 2.6.1.11
   N2-Acetyl-L-ornithine + 2-Oxoglutarate ⇌ N-Acetyl-L-glutamate 5-semialdehyde + L-Glutamate  (cytosol)
   Genes: WP_045297217.1

14. N-acetylornithine deacetylase
   N-Acetyl-L-glutamate 5-semialdehyde + H2O → Acetate + L-Glutamate 5-semialdehyde  (cytosol)
   Genes: WP_045302109.1 or WP_045302360.1

15. L-glutamate 5-semialdehyde dehydratase (spontaneous)
   L-Glutamate 5-semialdehyde → 1-Pyrroline-5-carboxylate + H+ + H2O  (cytosol)
   Genes: none (spontaneous)

16. 1-pyrroline-5-carboxylate dehydrogenase, EC 1.5.1.12
   1-Pyrroline-5-carboxylate + 2 H2O + NAD+ → L-Glutamate + H+ + NADH  (cytosol)
   Genes: WP_045296985.1 or WP_045300038.1

17. Glutamate 5-kinase, EC 2.7.2.11
   ATP + L-Glutamate → ADP + L-Glutamate 5-phosphate  (cytosol)
   Genes: WP_045302737.1

18. Glutamate-5-semialdehyde dehydrogenase, EC 1.2.1.41
   L-Glutamate 5-phosphate + H+ + NADPH → L-Glutamate 5-semialdehyde + NADP+ + Phosphate  (cytosol)
   Genes: WP_045302735.1

19. Glutamate 5 semialdehyde dehydrogenase, EC 1.2.1.41
   L-Glutamate 5-phosphate + H+ + NADH → L-Glutamate 5-semialdehyde + NAD+ + Phosphate  (cytosol)
   Genes: WP_045302735.1

20. Pyrroline-5-carboxylate reductase, EC 1.5.1.2
   1-Pyrroline-5-carboxylate + 2 H+ + NADPH → NADP+ + L-Proline  (cytosol)
   Genes: WP_045296511.1

21. Proline dehydrogenase, EC 1.5.99.8
   FAD + L-Proline → 1-Pyrroline-5-carboxylate + FADH2 + H+  (cytosol)
   Genes: WP_045296985.1 or WP_045300038.1

22. Pyrroline-5-carboxylate reductase(nadh), EC 1.5.99.8
   1-Pyrroline-5-carboxylate + 2 H+ + NADH → NAD+ + L-Proline  (cytosol)
   Genes: WP_045296511.1

23. Succinate-semialdehyde dehydrogenase (NAD), EC 1.2.1.24
   H2O + NAD+ + Succinic semialdehyde → 2 H+ + NADH + Succinate  (cytosol)
   Genes: WP_045300396.1 or WP_045301134.1 or WP_045301211.1 or (WP_045298386.1 and WP_045300396.1)

24. Succinate-semialdehyde dehydrogenase (NADP), EC 1.2.1.79
   H2O + NADP+ + Succinic semialdehyde → 2 H+ + NADPH + Succinate  (cytosol)
   Genes: WP_045297197.1 or WP_045298386.1 or WP_045299481.1 or WP_045300396.1 or WP_045301134.1 or WP_045301211.1 or (WP_045298386.1 and WP_045300396.1)

25. Ornithine Decarboxylase, EC 4.1.1.17
   H+ + Ornithine → CO2 + Putrescine  (cytosol)
   Genes: WP_045296526.1

26. Putrescine Transaminase, EC 2.6.1.82
   2-Oxoglutarate + Putrescine → 4-Aminobutanal + L-Glutamate  (cytosol)

27. Aminobutyraldehyde dehydrogenase, EC 1.2.1.3
   4-Aminobutanal + H2O + NAD+ → 4-Aminobutanoate + 2 H+ + NADH  (cytosol)
   Genes: WP_045297197.1 or WP_045297361.1

28. Ornithine transaminase, EC 2.6.1.13
   2-Oxoglutarate + Ornithine → L-Glutamate + L-Glutamate 5-semialdehyde  (cytosol)
   Genes: WP_045299729.1

29. Aminopeptidase (pro-gly)
   H2O + L-Prolinylglycine → Glycine + L-Proline  (cytosol)
   Genes: WP_045302609.1

30. Carbamoyl-phosphate synthase (glutamine-hydrolysing), EC 6.3.5.5
   2 ATP + L-Glutamine + H2O + Bicarbonate → 2 ADP + Carbamoyl phosphate + L-Glutamate + 2 H+ + Phosphate  (cytosol)
   Genes: WP_045302485.1 or WP_045302487.1

Subsystem: Arginine and proline metabolism